Glutamate metabolism in Colwellia aestuarii KCTC 12480
Subsystem of EMBL GEMs Colwellia aestuarii KCTC 12480, a genome-scale metabolic model of Colwellia aestuarii KCTC 12480. It holds 5 reactions and 7 genes.
The model file names no subsystems; reactions are grouped by the subsystem or pathway that their identifiers have in BiGG, VMH, KEGG or MetaCyc, so a group may be only a fragment of its pathway.

- L-Glutamine + H2O → L-Glutamate + Ammonium in the periplasm. Glutaminase (EC 6.3.5.5), encoded by WP_077285959.1.
- ATP + L-Glutamate + Ammonium → ADP + L-Glutamine + H+ + Phosphate in the cytosol. Glutamine synthetase (EC 6.3.1.2), encoded by WP_077286157.1.
- L-Glutamine + H2O → L-Glutamate + Ammonium in the cytosol. Glutaminase (EC 6.3.5.5), encoded by WP_077285276.1 or WP_077285418.1.
- L-Glutamate + H2O + NAD+ → 2-Oxoglutarate + H+ + NADH + Ammonium in the cytosol. Glutamate dehydrogenase  NAD (EC 1.4.1.4), encoded by WP_077286029.1.
- 2-Oxoglutarate + L-Glutamine + H+ + NADPH → 2 L-Glutamate + NADP+ in the cytosol. Glutamate synthase (NADPH) (EC 1.4.1.13), encoded by WP_077284021.1 and WP_077284023.1.

Genes: WP_077286157.1, WP_077286029.1, WP_077285276.1, WP_077285418.1, WP_077285959.1, WP_077284021.1, WP_077284023.1